Biotin metabolism in Cynoglossus semilaevis
Subsystem of 244447 (GEMsforTrophicLevels), a genome-scale metabolic model of Cynoglossus semilaevis. It holds 14 reactions and 5 genes.

reaction | equation | compartment | EC | gene rule | PMID
HMR_7662 | biocytin + H2O → biotin + lysine | nucleus | 3.5.1.12 | btd | -
HMR_7663 | biocytin + H2O → biotin + lysine | extracellular | 3.5.1.12 | btd | -
HMR_7661 | biocytin + H2O → biotin + lysine | cytosol | 3.5.1.12 | btd | -
HMR_7668 | ATP + biotin + H+ → biotinyl-5-AMP + PPi | cytosol | 6.3.4.9, 6.3.4.10, 6.3.4.11, 6.3.4.15 | hlcs | -
HMR_7670 | apoC-lys + biotinyl-5-AMP → AMP + apoC-lys_btn + H+ | cytosol | 6.3.4.9, 6.3.4.10, 6.3.4.11, 6.3.4.15 | hlcs | -
HMR_7671 | apoC-lys_btn + H2O → [apocarboxlase] + biocytin | cytosol | 3.4.-.- | - | -
HMR_7669 | [apocarboxlase] + lysine → apoC-lys + H+ + H2O | cytosol | - | - | -
HMR_7672 | apoC-lys_btn + ATP + HCO3- → ADP + carboxybiotin-carboxyl-carrier + H+ + Pi | cytosol | 6.3.4.14 | ENSCSEG00000007051 or LOC103394780 or LOC103397308 | -
HMR_7673 | acetyl-CoA + carboxybiotin-carboxyl-carrier → apoC-lys_btn + malonyl-CoA | cytosol | 6.4.1.2 | ENSCSEG00000007051 or LOC103394780 or LOC103397308 | -
APOCFm: Apocarboxylase Formation, Mitochondrial | lysine + [apocarboxlase] → H+ + H2O + apoC-lys | mitochondria | - | - | -
BTNPLm: Holocarboxylase Synthestase (Biotin Protein Ligase), Mitochondrial | apoC-lys + biotinyl-5-AMP → AMP + H+ + apoC-lys_btn | mitochondria | 3.5.1.12 | hlcs | -
APOC_LYS_BTNPm: Proteolysis of ApoC-Lys-Biotin, Mitochondrial | H2O + apoC-lys_btn → [apocarboxlase] + biocytin | mitochondria | - | - | -
BTNDm: Biotinidase (Biotin), Mitochondrial | H2O + biocytin → lysine + biotin | mitochondria | 3.5.1.12 | btd | 12459313, 15059618
BACCLm: Biotin-[Acetyl Coenzyme A-Carboxylase] Ligase, Mitochondrial | ATP + H+ + biotin → PPi + biotinyl-5-AMP | mitochondria | 6.3.4.15 | hlcs | 12459313, 7842009

Genes: btd, hlcs, ENSCSEG00000007051, LOC103394780, LOC103397308